Valine, leucine and isoleucine degradation - Trueperella bialowiezensis
KEGG pathway tbw00280
Organism: Trueperella bialowiezensis (Prokaryotes > Bacteria > Actinomycetota > Trueperella)
The steps and any description are KEGG's general ones. This genome's genes are matched to them by orthology.
Class: Metabolism > Amino acid metabolism

## Reactions
- L-Leucine <=> 4-Methyl-2-oxopentanoate. L-Leucine + 2-Oxoglutarate <=> 4-Methyl-2-oxopentanoate + L-Glutamate (R01090, EC 2.6.1.42). Catalysed by branched-chain amino acid aminotransferase: ilvE (NCTC13354_00450).
- Enzyme N6-(dihydrolipoyl)lysine => Enzyme N6-(lipoyl)lysine. Enzyme N6-(dihydrolipoyl)lysine + NAD+ <=> Enzyme N6-(lipoyl)lysine + NADH + H+ (R07618, EC 1.8.1.4). Catalysed by dihydrolipoyl dehydrogenase: pdhD (NCTC13354_00225).
- Propanoyl-CoA => (S)-Methylmalonyl-CoA. ATP + Propanoyl-CoA + HCO3- <=> ADP + Orthophosphate + (S)-Methylmalonyl-CoA (R01859, EC 6.4.1.3). Catalysed by propionyl-CoA carboxylase beta subunit: accD5 (NCTC13354_01642); acetyl-CoA/propionyl-CoA/long-chain acyl-CoA carboxylase, biotin carboxylase, biotin carboxyl carrier protein: accC (NCTC13354_01641).
- Acetyl-CoA <=> Acetoacetyl-CoA. 2 Acetyl-CoA <=> CoA + Acetoacetyl-CoA (R00238, EC 2.3.1.9). Catalysed by acetyl-CoA C-acetyltransferase: thlA (NCTC13354_01344).
- L-Valine <=> 3-Methyl-2-oxobutanoic acid. L-Valine + 2-Oxoglutarate <=> 3-Methyl-2-oxobutanoic acid + L-Glutamate (R01214, EC 2.6.1.42). Catalysed by branched-chain amino acid aminotransferase: ilvE.
- L-Isoleucine <=> (S)-3-Methyl-2-oxopentanoic acid. L-Isoleucine + 2-Oxoglutarate <=> (S)-3-Methyl-2-oxopentanoic acid + L-Glutamate (R02199, EC 2.6.1.42). Catalysed by branched-chain amino acid aminotransferase: ilvE.
